Regulon: F511_14366 targets
Species: Dorcoceras hygrometricum
Database: PlantRegMap
Method: promoter scan with the factor's binding motif, no further support

Genes with the motif in their promoter (290):
F511_23104, F511_33853, F511_33535, F511_40483, F511_28981, F511_18605, F511_32358, F511_15058, F511_30999, F511_28487, F511_41938, F511_22877, F511_35023, F511_46462, F511_42711, F511_25712, F511_09658, F511_33036, F511_02891, F511_10140, F511_18443, F511_24292, F511_41762, F511_04364, F511_06174,
F511_33090, F511_30373, F511_27711, F511_24202, F511_19231, F511_40968, F511_39619, F511_21616, F511_14628, F511_14186, F511_35789, F511_27725, F511_07340, F511_17039, F511_23689, F511_42909, F511_36290, F511_23759, F511_43240, F511_33109, F511_30810, F511_32434, F511_32505, F511_11421, F511_20431,
F511_06352, F511_08998, F511_19662, F511_33421, F511_06670, F511_11275, F511_39912, F511_12685, F511_22922, F511_16569, F511_31548, F511_46077, F511_35882, F511_24479, F511_32210, F511_21102, F511_21682, F511_39413, F511_29072, F511_16595, F511_17879, F511_04642, F511_23464, F511_16012, F511_13137,
F511_40426, F511_35804, F511_13875, F511_33673, F511_12881, F511_06761, F511_01149, F511_10533, F511_10065, F511_15674, F511_36958, F511_44187, F511_30678, F511_41457, F511_43961, F511_01423, F511_35092, F511_08145, F511_19373, F511_05744, F511_18488, F511_41313, F511_21036, F511_41853, F511_34890,
F511_03370, F511_34431, F511_08230, F511_16086, F511_36225, F511_35059, F511_02824, F511_46032, F511_23846, F511_12042, F511_42029, F511_39861, F511_37604, F511_15036, F511_08099, F511_08101, F511_21186, F511_44057, F511_33504, F511_29139, F511_41115, F511_01629, F511_21618, F511_16097, F511_11058,
F511_15642, F511_05129, F511_19268, F511_12935, F511_06512, F511_43128, F511_37915, F511_44736, F511_26153, F511_35813, F511_03642, F511_18071, F511_02258, F511_35272, F511_26420, F511_24916, F511_40895, F511_43631, F511_08333, F511_38522, F511_44394, F511_27241, F511_02416, F511_41288, F511_21431,
F511_36826, F511_15527, F511_23982, F511_20937, F511_44490, F511_29486, F511_43449, F511_38550, F511_42809, F511_18467, F511_10191, F511_37634, F511_42688, F511_37871, F511_21556, F511_24988, F511_46114, F511_05374, F511_07726, F511_45714, F511_05197, F511_22177, F511_01102, F511_39265, F511_47127,
F511_01942, F511_22489, F511_35130, F511_03207, F511_40230, F511_27571, F511_33241, F511_20277, F511_27530, F511_37434, F511_15373, F511_18527, F511_44005, F511_12834, F511_40944, F511_03158, F511_22980, F511_02825, F511_07813, F511_24370, F511_16360, F511_08591, F511_34095, F511_35611, F511_10621,
F511_22210, F511_06032, F511_35084, F511_02746, F511_34039, F511_01576, F511_15412, F511_44280, F511_34124, F511_14770, F511_15947, F511_08343, F511_35546, F511_42455, F511_32071, F511_25917, F511_02600, F511_12056, F511_05192, F511_07758, F511_06391, F511_24995, F511_09363, F511_30430, F511_40861,
F511_16568, F511_00135, F511_02077, F511_24851, F511_46656, F511_32097, F511_01494, F511_46252, F511_00535, F511_04904, F511_26535, F511_21393, F511_27558, F511_22483, F511_39349, F511_21683, F511_35261, F511_36179, F511_18190, F511_33347, F511_25590, F511_34778, F511_11049, F511_31293, F511_17501,
F511_01209, F511_02348, F511_07246, F511_09394, F511_01004, F511_43996, F511_28542, F511_37870, F511_06508, F511_06274, F511_02951, F511_02376, F511_09327, F511_12371, F511_30423, F511_04179, F511_25194, F511_21978, F511_35892, F511_38979, F511_11125, F511_08257, F511_28913, F511_23742, F511_43021,
F511_03244, F511_14395, F511_04368, F511_09808, F511_09826, F511_13102, F511_45603, F511_25207, F511_41888, F511_13485, F511_15561, F511_40856, F511_02848, F511_14466, F511_25678
